A KEGG organism pathway
Organism: Halanaeroarchaeum sp. HSR-CO (Prokaryotes > Archaea > Methanobacteriota > Halanaeroarchaeum)
Projected from a reference pathway through KEGG orthologs, so not all of it need apply to this organism.

Genes
  folA (HSRCO_1580): Dihydrofolate reductase [K00287; EC 1.5.1.3]
  glyA (HSRCO_2166): Glycine/serine hydroxymethyltransferase [K00600; EC 2.1.2.1]
  fau1 (HSRCO_2508): 5-formyltetrahydrofolate cyclo-ligase [K01934; EC 6.3.3.2]

This pathway is Folate transport and metabolism - Halanaeroarchaeum sp. HSR-CO.
KEGG pathway hahs04981
Class: Organismal Systems > Digestive system
